Organism: Agathobacter rectalis ATCC 33656, genome GCF_000020605.1 (Clostridia); 10 of 16 orthologous groups of one pathway present.

- RsmA, 16S rRNA A1518 and A1519 N6-dimethyltransferase RsmA/KsgA/DIM1 (COG0030; EC 2.1.1.182): EUBREC_RS01090 (WP_012741167.1, 288 aa)
- RsmB, 16S rRNA C967 or C1407 C5-methylase, RsmB/RsmF family (COG0144; EC 2.1.1.176): EUBREC_RS08960 (WP_012742824.1, 462 aa), EUBREC_RS10565 (WP_012743171.1, 469 aa)
- RsmD, 16S rRNA G966 N2-methylase RsmD (COG0742; EC 2.1.1.171): EUBREC_RS07500 (WP_012742519.1, 183 aa)
- RsmE, 16S rRNA U1498 N3-methylase RsmE (COG1385; EC 2.1.1.193): EUBREC_RS08580 (WP_012742743.1, 246 aa)
- RsmG, 16S rRNA G527 N7-methylase RsmG (COG0357; EC 2.1.1.170): EUBREC_RS16470 (WP_012744413.1, 237 aa)
- RmsH, 16S rRNA C1402 N4-methylase RsmH (COG0275; EC 2.1.1.199): EUBREC_RS02125 (WP_012741375.1, 349 aa), EUBREC_RS10175 (WP_012743088.1, 314 aa)
- RsmI, 16S rRNA C1402 (ribose-2'-O) methylase RsmI (COG0313; EC 2.1.1.198): EUBREC_RS14665 (WP_012744025.1, 278 aa)
- RimM, 16S rRNA maturation factor RimM (COG0806): EUBREC_RS06735 (WP_015516128.1, 168 aa)
- RsuA, 16S rRNA U516 or 23S rRNA U2605 pseudouridylate synthase RsuA (COG1187; EC 5.4.99.19): EUBREC_RS07520 (WP_041254035.1, 240 aa), EUBREC_RS10010 (WP_012743054.1, 272 aa)
- YbeY, 16S rRNA maturation RNase YbeY (COG0319): EUBREC_RS07870 (WP_012742598.1, 165 aa)
Not found in this genome: RsmC (COG2813), IMP4 (COG2136), Nop10 (COG2260), Tsr3 (COG2042), GAR1 (COG3277), RlmE (COG0293)

Pathway or system: 16S rRNA modification.
